Starch and sucrose metabolism - Salinicoccus sp. HZC-1
KEGG pathway sahz00500
Organism: Salinicoccus sp. HZC-1 (Prokaryotes > Bacteria > Bacilli > Salinicoccus)
Genes are placed on KEGG's reference pathway by orthology. The organism may not use every step.
Only part of this genome's gene assignments is listed here.
Class: Metabolism > Carbohydrate metabolism

## Reactions
D-Glucose 1-phosphate => UDP-glucose. UTP + D-Glucose 1-phosphate <=> Diphosphate + UDP-glucose (R00289, EC 2.7.7.9). Catalysed by UTP--glucose-1-phosphate uridylyltransferase: galU (ACKRAT_03230).
Starch => D-Glucose 1-phosphate. Starch + Orthophosphate <=> Amylose + D-Glucose 1-phosphate (R02111, EC 2.4.1.1). Catalysed by 4-alpha-glucanotransferase: malQ (ACKRAT_01450); pullulanase: pulA (ACKRAT_05110).
D-Glucose 6-phosphate <=> D-Fructose 6-phosphate (R00771, EC 5.3.1.9). Catalysed by glucose-6-phosphate isomerase: ACKRAT_02900.
alpha,alpha-Trehalose => alpha,alpha'-Trehalose 6-phosphate. alpha,alpha-Trehalose + Protein N(pi)-phospho-L-histidine <=> alpha,alpha'-Trehalose 6-phosphate + Protein histidine (R02780, EC 2.7.1.201). Catalysed by trehalose PTS system EIIBC or EIIBCA component: treP (ACKRAT_14240).
Maltose => D-Glucose + Amylose. Amylose + n D-Glucose <=> n Maltose (R05196, EC 2.4.1.25). Catalysed by 4-alpha-glucanotransferase: malQ.

## Modules complete in this genome
Glycogen degradation, glycogen => glucose-6P (M00855)
Glycogen biosynthesis, glucose-1P => glycogen/starch (M00854)
